Organism: Streptomonospora litoralis. Proteins placed by automatic annotation (unreviewed entries).

Sub-pathway: L-glutamate 5-semialdehyde from L-glutamate
Step 1 of 2: glutamate 5-kinase (EC 2.7.2.11). Genes: proB (EKD16_17825, A0A4P6Q7B6)
  L-glutamate + ATP = L-glutamyl 5-phosphate + ADP [RHEA:14877]
Step 2 of 2: glutamate-5-semialdehyde dehydrogenase (EC 1.2.1.41). Genes: proA3 (EKD16_17815, A0A4P6Q834)
  L-glutamate 5-semialdehyde + phosphate + NADP(+) = L-glutamyl 5-phosphate + NADPH + H(+) [RHEA:19541]

Sub-pathway: L-proline from L-glutamate 5-semialdehyde
Step 1 of 1: pyrroline-5-carboxylate reductase (EC 1.5.1.2). Genes: proC (EKD16_21500, A0A4P6Q5T4)
  L-proline + NADP(+) = (S)-1-pyrroline-5-carboxylate + NADPH + 2 H(+) [RHEA:14109]
  L-proline + NAD(+) = (S)-1-pyrroline-5-carboxylate + NADH + 2 H(+) [RHEA:14105]

Not placed at a step:
Other members. Genes: rocD (EKD16_07040, A0A4P6Q325)

Pathway: L-proline biosynthesis (amino-acid biosynthesis) in Streptomonospora litoralis.
